Tetrahydrofolate biosynthesis in Desulfosporosinus acididurans

Class: Cofactor biosynthesis. Proteins placed by automatic annotation (unreviewed entries).

Sub-pathway: 2-amino-4-hydroxy-6-hydroxymethyl-7,8-dihydropteridine diphosphate from 7,8-dihydroneopterin triphosphate
Step 3 of 4: dihydroneopterin aldolase (EC 4.1.2.25). Genes: folB (DEAC_c11510, A0A0J1FV82)
  7,8-dihydroneopterin = 6-hydroxymethyl-7,8-dihydropterin + glycolaldehyde [RHEA:10540]
Step 4 of 4: 2-amino-4-hydroxy-6-hydroxymethyldihydropteridine diphosphokinase (EC 2.7.6.3). Genes: sulD (DEAC_c11520, A0A0J1FW38)
  6-hydroxymethyl-7,8-dihydropterin + ATP = (7,8-dihydropterin-6-yl)methyl diphosphate + AMP + H(+) [RHEA:11412]

Sub-pathway: 7,8-dihydrofolate from 2-amino-4-hydroxy-6-hydroxymethyl-7,8-dihydropteridine diphosphate and 4-aminobenzoate
Step 1 of 2: dihydropteroate synthase (EC 2.5.1.15). Genes: folP (DEAC_c11500, A0A0J1IR99)
  (7,8-dihydropterin-6-yl)methyl diphosphate + 4-aminobenzoate = 7,8-dihydropteroate + diphosphate [RHEA:19949]
